Hydrogen sulfide biosynthesis in Candidatus Erwinia haradaeae

Class: Sulfur metabolism. Proteins placed by automatic annotation (unreviewed entries).

Sub-pathway: sulfite from sulfate
Step 1 of 3: sulfate adenylyltransferase (EC 2.7.7.4). Genes: cysN (ERCIPSTX3056_607, A0A451DLL1), cysD (ERCIPSTX3056_606, A0A451DLS4)
  sulfate + ATP + H(+) = adenosine 5'-phosphosulfate + diphosphate [RHEA:18133]
Step 2 of 3: adenylyl-sulfate kinase (EC 2.7.1.25). Genes: cysC (ERCIPSTX3056_608, A0A451DLJ9)
  adenosine 5'-phosphosulfate + ATP = 3'-phosphoadenylyl sulfate + ADP + H(+) [RHEA:24152]
Step 3 of 3: phosphoadenylyl-sulfate reductase (thioredoxin) (EC 1.8.4.8). Genes: cysH (ERCIPSTX3056_604, A0A451DLK4)
  [thioredoxin]-disulfide + sulfite + adenosine 3',5'-bisphosphate + 2 H(+) = [thioredoxin]-dithiol + 3'-phosphoadenylyl sulfate [RHEA:11724]

Sub-pathway: hydrogen sulfide from sulfite (NADPH route)
Step 1 of 1: assimilatory sulfite reductase (NADPH) (EC 1.8.1.2). Genes: cysI (ERCIPSTX3056_603, A0A451DLH9), cysJ (ERCIPSTX3056_602, A0A451DLI0)
  hydrogen sulfide + 3 NADP(+) + 3 H2O = sulfite + 3 NADPH + 4 H(+) [RHEA:13801]
